Organism: Lotus japonicus
Source: PlantRegMap (part 4 of 4)
Method: promoter scan with the factor's binding motif, no further support

Genes with the motif in their promoter, continued:
Lj4g3v0633570, Lj4g3v0633610, Lj4g3v0643930, Lj4g3v0643950, Lj4g3v0654150, Lj4g3v0654190, Lj4g3v0654210, Lj4g3v0654310, Lj4g3v0654330, Lj4g3v0654580, Lj4g3v0654670, Lj4g3v0668010, Lj4g3v0668150, Lj4g3v0668230, Lj4g3v0669610, Lj4g3v0669820, Lj4g3v0679870, Lj4g3v0680910, Lj4g3v0680920, Lj4g3v0684050, Lj4g3v0684060, Lj4g3v0684250, Lj4g3v0684260, Lj4g3v0685300, Lj4g3v0685430,
Lj4g3v0686480, Lj4g3v0686490, Lj4g3v0686560, Lj4g3v0709680, Lj4g3v0709710, Lj4g3v0732800, Lj4g3v0743840, Lj4g3v0756970, Lj4g3v0758070, Lj4g3v0758110, Lj4g3v0768390, Lj4g3v0768420, Lj4g3v0768580, Lj4g3v0770810, Lj4g3v0772160, Lj4g3v0783200, Lj4g3v0793280, Lj4g3v0806610, Lj4g3v0816820, Lj4g3v0816850, Lj4g3v0818970, Lj4g3v0821000, Lj4g3v0832030, Lj4g3v0843260, Lj4g3v0843270,
Lj4g3v0843290, Lj4g3v0843300, Lj4g3v0866460, Lj4g3v0867470, Lj4g3v0867530, Lj4g3v0877630, Lj4g3v0877640, Lj4g3v0877650, Lj4g3v0877670, Lj4g3v0879120, Lj4g3v0879150, Lj4g3v0879180, Lj4g3v0879200, Lj4g3v0879210, Lj4g3v0880220, Lj4g3v0911390, Lj4g3v0912460, Lj4g3v0937800, Lj4g3v0938830, Lj4g3v0962170, Lj4g3v0962180, Lj4g3v0962210, Lj4g3v0962280, Lj4g3v0975450, Lj4g3v0975470,
Lj4g3v0985590, Lj4g3v0985720, Lj4g3v0987830, Lj4g3v0998900, Lj4g3v0998910, Lj4g3v1000020, Lj4g3v1011090, Lj4g3v1034170, Lj4g3v1034180, Lj4g3v1037490, Lj4g3v1037680, Lj4g3v1037740, Lj4g3v1037750, Lj4g3v1062190, Lj4g3v1062250, Lj4g3v1062290, Lj4g3v1062310, Lj4g3v1072360, Lj4g3v1073530, Lj4g3v1073620, Lj4g3v1073770, Lj4g3v1073790, Lj4g3v1083980, Lj4g3v1089340, Lj4g3v1090510,
Lj4g3v1090530, Lj4g3v1090550, Lj4g3v1091700, Lj4g3v1091720, Lj4g3v1093980, Lj4g3v1096010, Lj4g3v1097270, Lj4g3v1107350, Lj4g3v1107370, Lj4g3v1107380, Lj4g3v1107440, Lj4g3v1107530, Lj4g3v1107580, Lj4g3v1107790, Lj4g3v1107980, Lj4g3v1108230, Lj4g3v1108240, Lj4g3v1108250, Lj4g3v1108350, Lj4g3v1120490, Lj4g3v1151790, Lj4g3v1151860, Lj4g3v1152990, Lj4g3v1153010, Lj4g3v1153130,
Lj4g3v1154340, Lj4g3v1154390, Lj4g3v1154480, Lj4g3v1154520, Lj4g3v1188680, Lj4g3v1199750, Lj4g3v1199760, Lj4g3v1202210, Lj4g3v1202230, Lj4g3v1212400, Lj4g3v1212410, Lj4g3v1212470, Lj4g3v1213500, Lj4g3v1218340, Lj4g3v1219410, Lj4g3v1219420, Lj4g3v1223730, Lj4g3v1236960, Lj4g3v1259110, Lj4g3v1273550, Lj4g3v1273560, Lj4g3v1273570, Lj4g3v1273690, Lj4g3v1273700, Lj4g3v1273770,
Lj4g3v1286130, Lj4g3v1288460, Lj4g3v1288520, Lj4g3v1288530, Lj4g3v1302690, Lj4g3v1303740, Lj4g3v1313800, Lj4g3v1314990, Lj4g3v1315010, Lj4g3v1315020, Lj4g3v1316120, Lj4g3v1316330, Lj4g3v1327570, Lj4g3v1327610, Lj4g3v1327660, Lj4g3v1327680, Lj4g3v1327690, Lj4g3v1329710, Lj4g3v1329730, Lj4g3v1329900, Lj4g3v1329910, Lj4g3v1329940, Lj4g3v1330090, Lj4g3v1330350, Lj4g3v1330580,
Lj4g3v1330590, Lj4g3v1331720, Lj4g3v1332790, Lj4g3v1333010, Lj4g3v1333020, Lj4g3v1333360, Lj4g3v1333370, Lj4g3v1333520, Lj4g3v1333640, Lj4g3v1334890, Lj4g3v1334900, Lj4g3v1334910, Lj4g3v1335000, Lj4g3v1335200, Lj4g3v1335250, Lj4g3v1335310, Lj4g3v1335360, Lj4g3v1335430, Lj4g3v1335440, Lj4g3v1335580, Lj4g3v1335650, Lj4g3v1345750, Lj4g3v1345760, Lj4g3v1366850, Lj4g3v1388190,
Lj4g3v1388230, Lj4g3v1388370, Lj4g3v1388400, Lj4g3v1388430, Lj4g3v1388440, Lj4g3v1388630, Lj4g3v1388810, Lj4g3v1389020, Lj4g3v1389120, Lj4g3v1389230, Lj4g3v1389460, Lj4g3v1399890, Lj4g3v1399900, Lj4g3v1400000, Lj4g3v1438560, Lj4g3v1438580, Lj4g3v1438600, Lj4g3v1440660, Lj4g3v1440710, Lj4g3v1440740, Lj4g3v1440770, Lj4g3v1440780, Lj4g3v1440860, Lj4g3v1450980, Lj4g3v1452010,
Lj4g3v1474150, Lj4g3v1478260, Lj4g3v1479290, Lj4g3v1489330, Lj4g3v1499370, Lj4g3v1514840, Lj4g3v1524880, Lj4g3v1535000, Lj4g3v1539380, Lj4g3v1539400, Lj4g3v1539410, Lj4g3v1560500, Lj4g3v1572800, Lj4g3v1583840, Lj4g3v1586950, Lj4g3v1599240, Lj4g3v1599270, Lj4g3v1614620, Lj4g3v1614780, Lj4g3v1634180, Lj4g3v1635220, Lj4g3v1635260, Lj4g3v1635270, Lj4g3v1635390, Lj4g3v1635450,
Lj4g3v1635460, Lj4g3v1635540, Lj4g3v1646660, Lj4g3v1647690, Lj4g3v1658720, Lj4g3v1658920, Lj4g3v1682040, Lj4g3v1683060, Lj4g3v1683200, Lj4g3v1683260, Lj4g3v1708630, Lj4g3v1719710, Lj4g3v1719780, Lj4g3v1720830, Lj4g3v1720860, Lj4g3v1720870, Lj4g3v1720880, Lj4g3v1721950, Lj4g3v1721960, Lj4g3v1722990, Lj4g3v1724020, Lj4g3v1736070, Lj4g3v1736220, Lj4g3v1748320, Lj4g3v1774690,
Lj4g3v1786990, Lj4g3v1800260, Lj4g3v1800270, Lj4g3v1813490, Lj4g3v1813510, Lj4g3v1833620, Lj4g3v1843650, Lj4g3v1877050, Lj4g3v1880360, Lj4g3v1880370, Lj4g3v1880390, Lj4g3v1880430, Lj4g3v1880520, Lj4g3v1880610, Lj4g3v1880800, Lj4g3v1881260, Lj4g3v1881360, Lj4g3v1881490, Lj4g3v1881500, Lj4g3v1881640, Lj4g3v1881880, Lj4g3v1893140, Lj4g3v1893190, Lj4g3v1893240, Lj4g3v1896000,
Lj4g3v1896060, Lj4g3v1896690, Lj4g3v1897720, Lj4g3v1932030, Lj4g3v1936650, Lj4g3v1947730, Lj4g3v1970870, Lj4g3v1972150, Lj4g3v1983460, Lj4g3v1983520, Lj4g3v1983580, Lj4g3v1983670, Lj4g3v1987820, Lj4g3v2001930, Lj4g3v2017230, Lj4g3v2018290, Lj4g3v2020470, Lj4g3v2020550, Lj4g3v2020600, Lj4g3v2023760, Lj4g3v2023920, Lj4g3v2024030, Lj4g3v2080400, Lj4g3v2094900, Lj4g3v2096040,
Lj4g3v2096050, Lj4g3v2120390, Lj4g3v2121760, Lj4g3v2137120, Lj4g3v2139190, Lj4g3v2139650, Lj4g3v2140010, Lj4g3v2140230, Lj4g3v2151420, Lj4g3v2172480, Lj4g3v2175060, Lj4g3v2177100, Lj4g3v2179280, Lj4g3v2179290, Lj4g3v2191450, Lj4g3v2191460, Lj4g3v2191480, Lj4g3v2193560, Lj4g3v2203590, Lj4g3v2203620, Lj4g3v2214810, Lj4g3v2215060, Lj4g3v2215150, Lj4g3v2215190, Lj4g3v2215200,
Lj4g3v2215420, Lj4g3v2215430, Lj4g3v2215440, Lj4g3v2215500, Lj4g3v2215590, Lj4g3v2227930, Lj4g3v2249020, Lj4g3v2263880, Lj4g3v2263920, Lj4g3v2265090, Lj4g3v2265110, Lj4g3v2265120, Lj4g3v2265240, Lj4g3v2267460, Lj4g3v2267480, Lj4g3v2267600, Lj4g3v2267610, Lj4g3v2270870, Lj4g3v2283960, Lj4g3v2283970, Lj4g3v2284980, Lj4g3v2295520, Lj4g3v2298200, Lj4g3v2298210, Lj4g3v2312440,
Lj4g3v2313600, Lj4g3v2313610, Lj4g3v2313620, Lj4g3v2313640, Lj4g3v2325810, Lj4g3v2336850, Lj4g3v2366260, Lj4g3v2368370, Lj4g3v2371630, Lj4g3v2373720, Lj4g3v2373750, Lj4g3v2374840, Lj4g3v2374890, Lj4g3v2375040, Lj4g3v2376140, Lj4g3v2376180, Lj4g3v2376190, Lj4g3v2376200, Lj4g3v2378360, Lj4g3v2379450, Lj4g3v2389460, Lj4g3v2400950, Lj4g3v2400990, Lj4g3v2406420, Lj4g3v2406430,
Lj4g3v2406440, Lj4g3v2412630, Lj4g3v2422640, Lj4g3v2422680, Lj4g3v2467280, Lj4g3v2527070, Lj4g3v2528110, Lj4g3v2528140, Lj4g3v2539200, Lj4g3v2551480, Lj4g3v2551490, Lj4g3v2573650, Lj4g3v2573660, Lj4g3v2575030, Lj4g3v2576090, Lj4g3v2578190, Lj4g3v2578290, Lj4g3v2579320, Lj4g3v2591450, Lj4g3v2593470, Lj4g3v2593490, Lj4g3v2603590, Lj4g3v2603660, Lj4g3v2603780, Lj4g3v2603860,
Lj4g3v2604120, Lj4g3v2604170, Lj4g3v2604230, Lj4g3v2604240, Lj4g3v2604480, Lj4g3v2604660, Lj4g3v2604700, Lj4g3v2605840, Lj4g3v2605910, Lj4g3v2616120, Lj4g3v2618510, Lj4g3v2628850, Lj4g3v2631010, Lj4g3v2641060, Lj4g3v2655220, Lj4g3v2655230, Lj4g3v2665290, Lj4g3v2679630, Lj4g3v2679650, Lj4g3v2690720, Lj4g3v2691830, Lj4g3v2691860, Lj4g3v2704660, Lj4g3v2704760, Lj4g3v2716990,
Lj4g3v2717070, Lj4g3v2728250, Lj4g3v2728260, Lj4g3v2729300, Lj4g3v2730320, Lj4g3v2730340, Lj4g3v2730440, Lj4g3v2731450, Lj4g3v2731560, Lj4g3v2731590, Lj4g3v2742850, Lj4g3v2742920, Lj4g3v2742980, Lj4g3v2754350, Lj4g3v2754430, Lj4g3v2765490, Lj4g3v2775550, Lj4g3v2785670, Lj4g3v2785700, Lj4g3v2785730, Lj4g3v2785790, Lj4g3v2788180, Lj4g3v2800570, Lj4g3v2800580, Lj4g3v2802770,
Lj4g3v2803790, Lj4g3v2819940, Lj4g3v2819990, Lj4g3v2820000, Lj4g3v2820050, Lj4g3v2821250, Lj4g3v2824380, Lj4g3v2824390, Lj4g3v2825540, Lj4g3v2825550, Lj4g3v2825560, Lj4g3v2826850, Lj4g3v2834070, Lj4g3v2859530, Lj4g3v2882000, Lj4g3v2882010, Lj4g3v2883300, Lj4g3v2916480, Lj4g3v2916520, Lj4g3v2918700, Lj4g3v2949840, Lj4g3v2951190, Lj4g3v2963390, Lj4g3v2963540, Lj4g3v2973640,
Lj4g3v2973650, Lj4g3v2975820, Lj4g3v2975830, Lj4g3v2976840, Lj4g3v2976910, Lj4g3v2989000, Lj4g3v2989040, Lj4g3v2989060, Lj4g3v2990140, Lj4g3v3002320, Lj4g3v3002350, Lj4g3v3002440, Lj4g3v3002460, Lj4g3v3002590, Lj4g3v3002620, Lj4g3v3002650, Lj4g3v3003840, Lj4g3v3004150, Lj4g3v3014190, Lj4g3v3014330, Lj4g3v3014480, Lj4g3v3014550, Lj4g3v3014750, Lj4g3v3015100, Lj4g3v3017350,
Lj4g3v3020510, Lj4g3v3020550, Lj4g3v3030600, Lj4g3v3042700, Lj4g3v3059260, Lj4g3v3071650, Lj4g3v3081710, Lj4g3v3092820, Lj4g3v3095010, Lj4g3v3096050, Lj4g3v3097110, Lj4g3v3099230, Lj4g3v3099240, Lj4g3v3099390, Lj4g3v3099600, Lj4g3v3113190, Lj4g3v3113200, Lj4g3v3113310, Lj4g3v3113650, Lj4g3v3113780, Lj4g3v3113870, Lj4g3v3114020, Lj4g3v3114270, Lj4g3v3114570, Lj4g3v3114590,
Lj4g3v3114760, Lj4g3v3114820, Lj4g3v3114910, Lj4g3v3115030, Lj4g3v3116200, Lj4g3v3116290, Lj4g3v3116310, Lj4g3v3116340, Lj5g3v0068790, Lj5g3v0068800, Lj5g3v0085120, Lj5g3v0085160, Lj5g3v0091590, Lj5g3v0102620, Lj5g3v0104820, Lj5g3v0108670, Lj5g3v0108700, Lj5g3v0109820, Lj5g3v0155470, Lj5g3v0175600, Lj5g3v0186640, Lj5g3v0186740, Lj5g3v0197030, Lj5g3v0198060, Lj5g3v0243310,
Lj5g3v0255510, Lj5g3v0255700, Lj5g3v0265880, Lj5g3v0290710, Lj5g3v0292790, Lj5g3v0292810, Lj5g3v0294910, Lj5g3v0295920, Lj5g3v0296090, Lj5g3v0308820, Lj5g3v0308860, Lj5g3v0308870, Lj5g3v0309050, Lj5g3v0309130, Lj5g3v0321370, Lj5g3v0347600, Lj5g3v0369970, Lj5g3v0380060, Lj5g3v0391170, Lj5g3v0403750, Lj5g3v0404930, Lj5g3v0407150, Lj5g3v0408260, Lj5g3v0409270, Lj5g3v0409290,
Lj5g3v0434860, Lj5g3v0469150, Lj5g3v0469260, Lj5g3v0471350, Lj5g3v0483820, Lj5g3v0483850, Lj5g3v0508020, Lj5g3v0508050, Lj5g3v0508060, Lj5g3v0509670, Lj5g3v0511010, Lj5g3v0521130, Lj5g3v0523190, Lj5g3v0526320, Lj5g3v0528870, Lj5g3v0528970, Lj5g3v0529080, Lj5g3v0529090, Lj5g3v0529100, Lj5g3v0529350, Lj5g3v0539660, Lj5g3v0539820, Lj5g3v0539880, Lj5g3v0539970, Lj5g3v0540000,
Lj5g3v0550190, Lj5g3v0575460, Lj5g3v0586570, Lj5g3v0614270, Lj5g3v0614320, Lj5g3v0614330, Lj5g3v0614360, Lj5g3v0614470, Lj5g3v0614480, Lj5g3v0614630, Lj5g3v0614790, Lj5g3v0614860, Lj5g3v0615260, Lj5g3v0615540, Lj5g3v0615730, Lj5g3v0615850, Lj5g3v0615860, Lj5g3v0616000, Lj5g3v0616060, Lj5g3v0616160, Lj5g3v0626510, Lj5g3v0626610, Lj5g3v0626620, Lj5g3v0626710, Lj5g3v0627070,
Lj5g3v0641540, Lj5g3v0642840, Lj5g3v0656990, Lj5g3v0657140, Lj5g3v0659650, Lj5g3v0659770, Lj5g3v0659860, Lj5g3v0659870, Lj5g3v0659880, Lj5g3v0659890, Lj5g3v0670010, Lj5g3v0670280, Lj5g3v0670350, Lj5g3v0670480, Lj5g3v0670580, Lj5g3v0670780, Lj5g3v0681030, Lj5g3v0705380, Lj5g3v0705410, Lj5g3v0706450, Lj5g3v0706460, Lj5g3v0706640, Lj5g3v0708760, Lj5g3v0710870, Lj5g3v0710880,
Lj5g3v0710890, Lj5g3v0711170, Lj5g3v0724630, Lj5g3v0724730, Lj5g3v0724740, Lj5g3v0746810, Lj5g3v0746820, Lj5g3v0746840, Lj5g3v0746930, Lj5g3v0746940, Lj5g3v0769410, Lj5g3v0769430, Lj5g3v0769560, Lj5g3v0780790, Lj5g3v0780800, Lj5g3v0780820, Lj5g3v0802940, Lj5g3v0802980, Lj5g3v0802990, Lj5g3v0803060, Lj5g3v0817400, Lj5g3v0817580, Lj5g3v0817590, Lj5g3v0817600, Lj5g3v0817650,
Lj5g3v0837690, Lj5g3v0837730, Lj5g3v0838850, Lj5g3v0840950, Lj5g3v0840960, Lj5g3v0841090, Lj5g3v0841110, Lj5g3v0841210, Lj5g3v0841220, Lj5g3v0841290, Lj5g3v0845630, Lj5g3v0845680, Lj5g3v0845690, Lj5g3v0855720, Lj5g3v0855730, Lj5g3v0855840, Lj5g3v0855860, Lj5g3v0866900, Lj5g3v0868330, Lj5g3v0868390, Lj5g3v0868430, Lj5g3v0875340, Lj5g3v0875350, Lj5g3v0875400, Lj5g3v0875630,
Lj5g3v0875780, Lj5g3v0875900, Lj5g3v0875920, Lj5g3v0878210, Lj5g3v0878240, Lj5g3v0878310, Lj5g3v0878350, Lj5g3v0878360, Lj5g3v0878370, Lj5g3v0890580, Lj5g3v0890590, Lj5g3v0890620, Lj5g3v0900690, Lj5g3v0900740, Lj5g3v0921290, Lj5g3v0921310, Lj5g3v0931390, Lj5g3v0931520, Lj5g3v0931650, Lj5g3v0941910, Lj5g3v0942000, Lj5g3v0962240, Lj5g3v0962290, Lj5g3v0962320, Lj5g3v0962550,
Lj5g3v0962740, Lj5g3v0962810, Lj5g3v0962820, Lj5g3v0963060, Lj5g3v0963070, Lj5g3v0963110, Lj5g3v0963140, Lj5g3v0963150, Lj5g3v0975490, Lj5g3v0975510, Lj5g3v0975590, Lj5g3v0975610, Lj5g3v0975660, Lj5g3v0975840, Lj5g3v0975860, Lj5g3v0977410, Lj5g3v0998760, Lj5g3v0998850, Lj5g3v0998890, Lj5g3v1001970, Lj5g3v1003100, Lj5g3v1003160, Lj5g3v1003320, Lj5g3v1003370, Lj5g3v1003380,
Lj5g3v1003520, Lj5g3v1003560, Lj5g3v1003580, Lj5g3v1003770, Lj5g3v1003780, Lj5g3v1003980, Lj5g3v1004290, Lj5g3v1004390, Lj5g3v1014540, Lj5g3v1014580, Lj5g3v1014740, Lj5g3v1014890, Lj5g3v1015020, Lj5g3v1015270, Lj5g3v1015380, Lj5g3v1015450, Lj5g3v1015460, Lj5g3v1015500, Lj5g3v1015510, Lj5g3v1015570, Lj5g3v1015800, Lj5g3v1015840, Lj5g3v1047140, Lj5g3v1062450, Lj5g3v1062550,
Lj5g3v1073640, Lj5g3v1073700, Lj5g3v1073710, Lj5g3v1095000, Lj5g3v1097070, Lj5g3v1117130, Lj5g3v1117180, Lj5g3v1117210, Lj5g3v1117260, Lj5g3v1117300, Lj5g3v1118390, Lj5g3v1118460, Lj5g3v1129620, Lj5g3v1129640, Lj5g3v1129660, Lj5g3v1131830, Lj5g3v1131890, Lj5g3v1131900, Lj5g3v1131910, Lj5g3v1145130, Lj5g3v1145170, Lj5g3v1145180, Lj5g3v1145220, Lj5g3v1156330, Lj5g3v1174390,
Lj5g3v1175620, Lj5g3v1176730, Lj5g3v1176890, Lj5g3v1176900, Lj5g3v1177000, Lj5g3v1177030, Lj5g3v1187050, Lj5g3v1188070, Lj5g3v1200190, Lj5g3v1201250, Lj5g3v1204400, Lj5g3v1206620, Lj5g3v1206700, Lj5g3v1206710, Lj5g3v1207810, Lj5g3v1207850, Lj5g3v1207990, Lj5g3v1208000, Lj5g3v1208040, Lj5g3v1208140, Lj5g3v1208190, Lj5g3v1208310, Lj5g3v1208430, Lj5g3v1208440, Lj5g3v1222620,
Lj5g3v1261920, Lj5g3v1275060, Lj5g3v1278130, Lj5g3v1302280, Lj5g3v1303350, Lj5g3v1326730, Lj5g3v1326740, Lj5g3v1328770, Lj5g3v1330860, Lj5g3v1341910, Lj5g3v1353020, Lj5g3v1354030, Lj5g3v1355040, Lj5g3v1357100, Lj5g3v1357110, Lj5g3v1358280, Lj5g3v1359300, Lj5g3v1359310, Lj5g3v1359320, Lj5g3v1359450, Lj5g3v1371540, Lj5g3v1401630, Lj5g3v1412940, Lj5g3v1412970, Lj5g3v1415280,
Lj5g3v1415350, Lj5g3v1415380, Lj5g3v1427600, Lj5g3v1427670, Lj5g3v1452160, Lj5g3v1452260, Lj5g3v1452300, Lj5g3v1453360, Lj5g3v1463380, Lj5g3v1494630, Lj5g3v1494680, Lj5g3v1497860, Lj5g3v1497980, Lj5g3v1498080, Lj5g3v1498300, Lj5g3v1498360, Lj5g3v1511510, Lj5g3v1511530, Lj5g3v1516720, Lj5g3v1516730, Lj5g3v1516740, Lj5g3v1529850, Lj5g3v1530040, Lj5g3v1530060, Lj5g3v1530070,
Lj5g3v1532250, Lj5g3v1533300, Lj5g3v1533410, Lj5g3v1533510, Lj5g3v1534560, Lj5g3v1536600, Lj5g3v1548720, Lj5g3v1548760, Lj5g3v1548850, Lj5g3v1575200, Lj5g3v1598570, Lj5g3v1602050, Lj5g3v1602340, Lj5g3v1602440, Lj5g3v1604500, Lj5g3v1605690, Lj5g3v1615820, Lj5g3v1615830, Lj5g3v1627900, Lj5g3v1671380, Lj5g3v1671390, Lj5g3v1692530, Lj5g3v1696680, Lj5g3v1696730, Lj5g3v1696800,
Lj5g3v1697350, Lj5g3v1697520, Lj5g3v1698960, Lj5g3v1699070, Lj5g3v1699410, Lj5g3v1699460, Lj5g3v1700490, Lj5g3v1701500, Lj5g3v1701540, Lj5g3v1722660, Lj5g3v1722670, Lj5g3v1722680, Lj5g3v1723890, Lj5g3v1737090, Lj5g3v1737140, Lj5g3v1749320, Lj5g3v1749340, Lj5g3v1749360, Lj5g3v1759370, Lj5g3v1770450, Lj5g3v1793380, Lj5g3v1796820, Lj5g3v1796830, Lj5g3v1796890, Lj5g3v1796950,
Lj5g3v1807030, Lj5g3v1808060, Lj5g3v1811100, Lj5g3v1811360, Lj5g3v1811370, Lj5g3v1811800, Lj5g3v1814930, Lj5g3v1815040, Lj5g3v1815060, Lj5g3v1815220, Lj5g3v1849460, Lj5g3v1853090, Lj5g3v1853230, Lj5g3v1864530, Lj5g3v1864570, Lj5g3v1866740, Lj5g3v1871840, Lj5g3v1872910, Lj5g3v1872950, Lj5g3v1873080, Lj5g3v1873090, Lj5g3v1875240, Lj5g3v1889540, Lj5g3v1913730, Lj5g3v1913740,
Lj5g3v1913750, Lj5g3v1913870, Lj5g3v1913930, Lj5g3v1913940, Lj5g3v1914040, Lj5g3v1914100, Lj5g3v1927310, Lj5g3v1927340, Lj5g3v1927350, Lj5g3v1939440, Lj5g3v1949760, Lj5g3v1950860, Lj5g3v1955120, Lj5g3v1955630, Lj5g3v1957020, Lj5g3v1960140, Lj5g3v1961280, Lj5g3v1973380, Lj5g3v1973390, Lj5g3v1986520, Lj5g3v1988870, Lj5g3v1999070, Lj5g3v1999080, Lj5g3v2013430, Lj5g3v2013590,
Lj5g3v2013710, Lj5g3v2013890, Lj5g3v2013900, Lj5g3v2014030, Lj5g3v2027230, Lj5g3v2027240, Lj5g3v2027280, Lj5g3v2028400, Lj5g3v2029490, Lj5g3v2029530, Lj5g3v2029580, Lj5g3v2031910, Lj5g3v2045000, Lj5g3v2045060, Lj5g3v2045070, Lj5g3v2045240, Lj5g3v2045260, Lj5g3v2045310, Lj5g3v2045440, Lj5g3v2045450, Lj5g3v2045460, Lj5g3v2045470, Lj5g3v2045520, Lj5g3v2045740, Lj5g3v2045770,
Lj5g3v2046000, Lj5g3v2046070, Lj5g3v2046130, Lj5g3v2057330, Lj5g3v2057370, Lj5g3v2057440, Lj5g3v2058580, Lj5g3v2060750, Lj5g3v2060780, Lj5g3v2060790, Lj5g3v2060810, Lj5g3v2063110, Lj5g3v2078240, Lj5g3v2099750, Lj5g3v2111920, Lj5g3v2111940, Lj5g3v2111950, Lj5g3v2111980, Lj5g3v2111990, Lj5g3v2112160, Lj5g3v2113370, Lj5g3v2113400, Lj5g3v2113490, Lj5g3v2113540, Lj5g3v2113560,
Lj5g3v2113560.3, Lj5g3v2113580, Lj5g3v2133650, Lj5g3v2133720, Lj5g3v2133790, Lj5g3v2153860, Lj5g3v2166030, Lj5g3v2166040, Lj5g3v2166220, Lj5g3v2166270, Lj5g3v2179710, Lj5g3v2179890, Lj5g3v2179900, Lj5g3v2179950, Lj5g3v2182420, Lj5g3v2183650, Lj5g3v2183660, Lj5g3v2215050, Lj5g3v2220280, Lj5g3v2234510, Lj5g3v2234520, Lj5g3v2237550, Lj5g3v2237560, Lj5g3v2240890, Lj5g3v2241070,
Lj5g3v2241100, Lj5g3v2241260, Lj5g3v2244570, Lj5g3v2244580, Lj5g3v2244610, Lj5g3v2244640, Lj5g3v2244670, Lj5g3v2244900, Lj5g3v2257200, Lj5g3v2258210, Lj5g3v2258220, Lj5g3v2258260, Lj5g3v2258290, Lj5g3v2258320, Lj5g3v2258340, Lj5g3v2258360, Lj5g3v2260750, Lj5g3v2261780, Lj5g3v2265250, Lj5g3v2266260, Lj5g3v2266340, Lj5g3v2288560, Lj5g3v2288680, Lj5g3v2288950, Lj5g3v2291130,
Lj5g3v2291140, Lj5g3v2291160, Lj5g3v2291280, Lj5g3v2291290, Lj5g3v2291450, Lj5g3v2294660, Lj5g3v2298090, Lj5g3v2298110, Lj5g3v2300390, Lj5g3v2302520, Lj5g3v2302530, Lj5g3v2302540, Lj5g3v2302600, Lj6g3v0003410, Lj6g3v0003440, Lj6g3v0014530, Lj6g3v0014540, Lj6g3v0026660, Lj6g3v0028890, Lj6g3v0028900, Lj6g3v0030020, Lj6g3v0030040, Lj6g3v0030180, Lj6g3v0056730, Lj6g3v0057840,
Lj6g3v0057930, Lj6g3v0072110, Lj6g3v0084360, Lj6g3v0098510, Lj6g3v0098610, Lj6g3v0108680, Lj6g3v0109700, Lj6g3v0109740, Lj6g3v0157220, Lj6g3v0184200, Lj6g3v0194500, Lj6g3v0194510, Lj6g3v0194520, Lj6g3v0204560, Lj6g3v0204720, Lj6g3v0215820, Lj6g3v0217100, Lj6g3v0217170, Lj6g3v0217180, Lj6g3v0227340, Lj6g3v0227350, Lj6g3v0227550, Lj6g3v0270800, Lj6g3v0290890, Lj6g3v0291920,
Lj6g3v0291950, Lj6g3v0338480, Lj6g3v0353790, Lj6g3v0366960, Lj6g3v0390110, Lj6g3v0393250, Lj6g3v0410450, Lj6g3v0412670, Lj6g3v0433950, Lj6g3v0433970, Lj6g3v0434000, Lj6g3v0434040, Lj6g3v0435070, Lj6g3v0435090, Lj6g3v0435110, Lj6g3v0437190, Lj6g3v0437350, Lj6g3v0437400, Lj6g3v0440050, Lj6g3v0451100, Lj6g3v0463410, Lj6g3v0463420, Lj6g3v0466610, Lj6g3v0466620, Lj6g3v0466660,
Lj6g3v0468290, Lj6g3v0468400, Lj6g3v0469650, Lj6g3v0469660, Lj6g3v0469780, Lj6g3v0469900, Lj6g3v0483980, Lj6g3v0483990, Lj6g3v0484030, Lj6g3v0486190, Lj6g3v0486210, Lj6g3v0497370, Lj6g3v0521630, Lj6g3v0521650, Lj6g3v0522770, Lj6g3v0523800, Lj6g3v0523870, Lj6g3v0523910, Lj6g3v0523920, Lj6g3v0524080, Lj6g3v0526160, Lj6g3v0528290, Lj6g3v0528310, Lj6g3v0528330, Lj6g3v0528540,
Lj6g3v0551660, Lj6g3v0561830, Lj6g3v0573310, Lj6g3v0573320, Lj6g3v0573330, Lj6g3v0573350, Lj6g3v0573360, Lj6g3v0574850, Lj6g3v0574860, Lj6g3v0585690, Lj6g3v0585700, Lj6g3v0585810, Lj6g3v0607180, Lj6g3v0623120, Lj6g3v0727650, Lj6g3v0727880, Lj6g3v0727910, Lj6g3v0728950, Lj6g3v0750040, Lj6g3v0753130, Lj6g3v0753160, Lj6g3v0753180, Lj6g3v0758880, Lj6g3v0761460, Lj6g3v0763810,
Lj6g3v0773890, Lj6g3v0773910, Lj6g3v0775950, Lj6g3v0775960, Lj6g3v0776000, Lj6g3v0776100, Lj6g3v0776130, Lj6g3v0778660, Lj6g3v0778680, Lj6g3v0778700, Lj6g3v0779870, Lj6g3v0802130, Lj6g3v0802190, Lj6g3v0803350, Lj6g3v0815580, Lj6g3v0815600, Lj6g3v0815690, Lj6g3v0815870, Lj6g3v0817950, Lj6g3v0819020, Lj6g3v0819030, Lj6g3v0819070, Lj6g3v0819080, Lj6g3v0820380, Lj6g3v0830410,
Lj6g3v0857770, Lj6g3v0857780, Lj6g3v0857790, Lj6g3v0857930, Lj6g3v0857940, Lj6g3v0857990, Lj6g3v0869180, Lj6g3v0896440, Lj6g3v0896510, Lj6g3v0896530, Lj6g3v0896540, Lj6g3v0896560, Lj6g3v0898630, Lj6g3v0898640, Lj6g3v0898660, Lj6g3v0918790, Lj6g3v0920020, Lj6g3v0920370, Lj6g3v0920840, Lj6g3v0920850, Lj6g3v0920910, Lj6g3v0920920, Lj6g3v0920960, Lj6g3v0922040, Lj6g3v0922050,
Lj6g3v0925640, Lj6g3v0925810, Lj6g3v0925890, Lj6g3v0925900, Lj6g3v0925910, Lj6g3v0927130, Lj6g3v0928860, Lj6g3v0935860, Lj6g3v0937000, Lj6g3v0938070, Lj6g3v0938080, Lj6g3v0938130, Lj6g3v0938150, Lj6g3v0938280, Lj6g3v0961540, Lj6g3v0961570, Lj6g3v1008140, Lj6g3v1018240, Lj6g3v1018320, Lj6g3v1038850, Lj6g3v1048990, Lj6g3v1049000, Lj6g3v1049050, Lj6g3v1050170, Lj6g3v1050190,
Lj6g3v1055620, Lj6g3v1065800, Lj6g3v1067110, Lj6g3v1077310.2, Lj6g3v1077610, Lj6g3v1077620, Lj6g3v1077650, Lj6g3v1077700, Lj6g3v1077870, Lj6g3v1077880, Lj6g3v1077900, Lj6g3v1077910, Lj6g3v1077930, Lj6g3v1077960, Lj6g3v1078210, Lj6g3v1078380, Lj6g3v1078420, Lj6g3v1078430, Lj6g3v1078480, Lj6g3v1078490, Lj6g3v1088750, Lj6g3v1088830, Lj6g3v1088870, Lj6g3v1089020, Lj6g3v1089080,
Lj6g3v1090150, Lj6g3v1092220, Lj6g3v1093280, Lj6g3v1093290, Lj6g3v1093310, Lj6g3v1093400, Lj6g3v1093410, Lj6g3v1093600, Lj6g3v1093660, Lj6g3v1093670, Lj6g3v1093720, Lj6g3v1094800, Lj6g3v1094870, Lj6g3v1104940, Lj6g3v1104980, Lj6g3v1104990, Lj6g3v1116220, Lj6g3v1126360, Lj6g3v1138520, Lj6g3v1150710, Lj6g3v1160760, Lj6g3v1160790, Lj6g3v1162870, Lj6g3v1162930, Lj6g3v1177200,
Lj6g3v1177250, Lj6g3v1177320, Lj6g3v1177340, Lj6g3v1187480, Lj6g3v1187500, Lj6g3v1190940, Lj6g3v1201210, Lj6g3v1201400, Lj6g3v1201440, Lj6g3v1201450, Lj6g3v1211500, Lj6g3v1211960, Lj6g3v1249620, Lj6g3v1249670, Lj6g3v1269750, Lj6g3v1300850, Lj6g3v1302890, Lj6g3v1302900, Lj6g3v1302940, Lj6g3v1302970, Lj6g3v1302990, Lj6g3v1313050, Lj6g3v1313060, Lj6g3v1318330, Lj6g3v1319710,
Lj6g3v1331890, Lj6g3v1332000, Lj6g3v1333050, Lj6g3v1356520, Lj6g3v1368640, Lj6g3v1368680, Lj6g3v1370750, Lj6g3v1371800, Lj6g3v1372070, Lj6g3v1372090, Lj6g3v1382180, Lj6g3v1382230, Lj6g3v1382290, Lj6g3v1392450, Lj6g3v1392460.2, Lj6g3v1392490, Lj6g3v1392500, Lj6g3v1392550, Lj6g3v1392620, Lj6g3v1412750, Lj6g3v1414820, Lj6g3v1415830, Lj6g3v1421120, Lj6g3v1422220, Lj6g3v1442290,
Lj6g3v1443330, Lj6g3v1443340, Lj6g3v1443360, Lj6g3v1444600, Lj6g3v1445610, Lj6g3v1448670, Lj6g3v1449700, Lj6g3v1463950, Lj6g3v1463960, Lj6g3v1468240, Lj6g3v1468260, Lj6g3v1491470, Lj6g3v1513670, Lj6g3v1513820, Lj6g3v1515930, Lj6g3v1525940, Lj6g3v1537030, Lj6g3v1538060, Lj6g3v1549210, Lj6g3v1559330, Lj6g3v1559340, Lj6g3v1603970, Lj6g3v1603990, Lj6g3v1618120, Lj6g3v1618280,
Lj6g3v1629910, Lj6g3v1629930, Lj6g3v1629970, Lj6g3v1629980, Lj6g3v1630020, Lj6g3v1654310, Lj6g3v1655330, Lj6g3v1675410, Lj6g3v1676430, Lj6g3v1690540, Lj6g3v1691350, Lj6g3v1692410, Lj6g3v1692530, Lj6g3v1693010, Lj6g3v1693050, Lj6g3v1693510, Lj6g3v1693590, Lj6g3v1693920, Lj6g3v1706170, Lj6g3v1707180, Lj6g3v1707210, Lj6g3v1709500, Lj6g3v1719550, Lj6g3v1722670, Lj6g3v1722680,
Lj6g3v1742780, Lj6g3v1742790, Lj6g3v1752840, Lj6g3v1752850, Lj6g3v1752960, Lj6g3v1753020, Lj6g3v1753030, Lj6g3v1753040, Lj6g3v1754510, Lj6g3v1765580, Lj6g3v1765590, Lj6g3v1776630, Lj6g3v1786810, Lj6g3v1787880, Lj6g3v1791960, Lj6g3v1812040, Lj6g3v1812170, Lj6g3v1825280, Lj6g3v1825290, Lj6g3v1838430, Lj6g3v1849480, Lj6g3v1879910, Lj6g3v1879960, Lj6g3v1880040, Lj6g3v1880280,
Lj6g3v1880300, Lj6g3v1886550, Lj6g3v1886560, Lj6g3v1887900, Lj6g3v1887980, Lj6g3v1898110, Lj6g3v1898140, Lj6g3v1898170, Lj6g3v1898190, Lj6g3v1900250, Lj6g3v1900290, Lj6g3v1900320, Lj6g3v1901360, Lj6g3v1931730, Lj6g3v1931750, Lj6g3v1934010, Lj6g3v1934030, Lj6g3v1946520, Lj6g3v1949700, Lj6g3v1954150, Lj6g3v1954250, Lj6g3v1965310, Lj6g3v1966440, Lj6g3v1966460, Lj6g3v1966470,
Lj6g3v1966830, Lj6g3v1966880, Lj6g3v1969160, Lj6g3v1984410, Lj6g3v1984560, Lj6g3v1984660, Lj6g3v2006020, Lj6g3v2006050, Lj6g3v2006090, Lj6g3v2006180, Lj6g3v2006230, Lj6g3v2006240, Lj6g3v2006330, Lj6g3v2006440, Lj6g3v2006620, Lj6g3v2006840, Lj6g3v2007040, Lj6g3v2017490, Lj6g3v2041890, Lj6g3v2043260, Lj6g3v2043280, Lj6g3v2044660, Lj6g3v2056800, Lj6g3v2079230, Lj6g3v2081390,
Lj6g3v2082560, Lj6g3v2105740, Lj6g3v2116880, Lj6g3v2130150, Lj6g3v2132220, Lj6g3v2171780, Lj6g3v2171800, Lj6g3v2192090, Lj6g3v2192150, Lj6g3v2192230, Lj6g3v2192280, Lj6g3v2204820, Lj6g3v2204860, Lj6g3v2207010, Lj6g3v2218270, Lj6g3v2218330, Lj6g3v2218340, Lj6g3v2218780, Lj6g3v2218870, Lj6g3v2220930, Lj6g3v2222050, Lj6g3v2245570, Lj6g3v2245590, Lj6g3v2245650, Lj6g3v2255670,
Lj6g3v2258890, Lj6g3v2259920, Lj6g3v2271020, Lj6g3v2272050, Lj6g3v2274440, Lj6g3v2274860, Lj6g3v2275110, Lj6g3v2275210, Lj6g3v2275240, Lj6g3v2287320, Lj6g3v2287380

Regulon: Lj0g3v0273489 targets
